Pathway: DNA replication - Lactiplantibacillus brownii
KEGG pathway lbs03030
Organism: Lactiplantibacillus brownii (Prokaryotes > Bacteria > Bacilli > Lactiplantibacillus)
Projected from a reference pathway through KEGG orthologs, so not all of it need apply to this organism.
Only part of this genome's gene assignments is listed here.
Class: Genetic Information Processing > Replication and repair

[Genes]
- ligA (MH1LPH_09060): DNA ligase (NAD+) [K01972; EC 6.5.1.2]
- dnaC (MH1LPH_00120): replicative DNA helicase [K02314; EC 5.6.2.3]
- dnaG (MH1LPH_14600): DNA primase [K02316; EC 2.7.7.101]
- polA (MH1LPH_11800): DNA polymerase I [K02335; EC 2.7.7.7]
- dnaE (MH1LPH_14520): DNA polymerase III subunit alpha [K02337; EC 2.7.7.7]
- dnaN (MH1LPH_00020): DNA polymerase III subunit beta [K02338; EC 2.7.7.7]
- holA (MH1LPH_15770): DNA polymerase III subunit delta [K02340; EC 2.7.7.7]
- holB (MH1LPH_05260): DNA polymerase III subunit delta' [K02341; EC 2.7.7.7]
- dnaX (MH1LPH_05200): DNA polymerase III subunit gamma/tau [K02343; EC 2.7.7.7]
- ssb (MH1LPH_00080): single-strand DNA-binding protein [K03111]
- rnhB (MH1LPH_14160): ribonuclease HII [K03470; EC 3.1.26.4]
